DUMP biosynthesis in Seongchinamella sediminis

Class: Pyrimidine metabolism. Proteins placed by automatic annotation (unreviewed entries).

Sub-pathway: dUMP from dCTP (dUTP route)
Step 1 of 2: dCTP deaminase (EC 3.5.4.13). Genes: dcd (DWB85_11765, A0A3L7DWJ4)
  dCTP + H2O + H(+) = dUTP + NH4(+) [RHEA:22680]
